AGORA2 Alloprevotella tannerae ATCC 51259: Lipopolysaccharide biosynthesis
Organism: Alloprevotella tannerae ATCC 51259
30 reactions and 20 genes.

- D-Arabinose 5-phosphate + Water + Phosphoenolpyruvate ⇌ 3-Deoxy-D-manno-octulosonate 8-phosphate + hydrogenphosphate in the cytosol. 3-deoxy-D-manno-octulosonic-acid 8-phosphate synthease, reversible (EC 2.5.1.55), encoded by g.2651.peg.1113 or g.2651.peg.3866. MetaNetX MNXR3176.
- D-Arabinose + Pyruvate → 3-Deoxy-D-manno-2-octulosonate in the cytosol. 3-Deoxy-D-manno-octulosonate synthase (EC 4.1.2.23), no gene assigned. MetaNetX MNXR7083.
- CTP + 3-Deoxy-D-manno-2-octulosonate → CMP-3-deoxy-D-manno-octulosonate + Diphosphate in the cytosol. 3-deoxy-manno-octulosonate cytidylyltransferase (EC 2.7.7.38), encoded by (g.2651.peg.4697 or g.2651.peg.3521) or (g.2651.peg.417 or g.2651.peg.1215). MetaNetX MNXR69298.
- CMP-3-deoxy-D-manno-octulosonate + KDO-lipid IV(A) ⇌ CMP + proton + KDO(2)-lipid IV(A) in the cytosol. 3-deoxy-D-manno-octulosonic acid transferase (EC 2.4.99.13), encoded by g.2651.peg.285 or g.2651.peg.4523. MetaNetX MNXR3620.
- Dodecanoyl-ACP (n-C12:0ACP) + KDO(2)-lipid IV(A) → acyl carrier protein + KDO(2)-lipid IV(A) with laurate in the cytosol. Endotoxin Synthesis (lauroyl transferase) (EC 2.3.1.-), encoded by g.2651.peg.564 or g.2651.peg.1279. MetaNetX MNXR37169.
- KDO(2)-lipid IV(A) with laurate + Myristoyl-ACP (n-C14:0ACP) → acyl carrier protein + KDO(2)-lipid (A) in the cytosol. Endotoxin Synthesis (myristoyl transferase) (EC 2.3.1.-), no gene assigned. MetaNetX MNXR26675.
- ADP-L-glycero-D-manno-heptose + KDO(2)-lipid (A) → ADP + proton + heptosyl-kdo2-lipidA in the cytosol. heptosyltransferase I (LPS core synthesis) (EC 2.4.1.-), no gene assigned. MetaNetX MNXR2941.
- ADP-L-glycero-D-manno-heptose + heptosyl-kdo2-lipidA → ADP + proton + heptosyl-heptosyl-kdo2-lipidA in the cytosol. heptosyltransferase II (LPS core synthesis) (EC 2.4.1.-), no gene assigned. MetaNetX MNXR2942.
- ATP + heptosyl-heptosyl-kdo2-lipidA → ADP + proton + phospho-heptosyl-heptosyl-kdo2-lipidA in the cytosol. LPS heptose kinase I (LPS core synthesis) (EC 2.7.1.166), no gene assigned. MetaNetX MNXR69227.
- ADP-L-glycero-D-manno-heptose + phospho-heptosyl-heptosyl-kdo2-lipidA → ADP + proton + heptosyl-phospho-heptosyl-heptosyl-kdo2-lipidA in the cytosol. heptosyltransferase III (LPS core synthesis) (EC 2.4.1.-), no gene assigned. MetaNetX MNXR83108.
- ATP + heptosyl-phospho-heptosyl-heptosyl-kdo2-lipidA → ADP + proton + phospho-heptosyl-phospho-heptosyl-heptosyl-kdo2-lipidA in the cytosol. LPS heptose kinase II (LPS core synthesis) (EC 2.7.1.167), no gene assigned. MetaNetX MNXR69228.
- CMP-3-deoxy-D-manno-octulosonate + phospho-heptosyl-phospho-heptosyl-heptosyl-kdo2-lipidA → CMP + proton + kdo-phospho-heptosyl-phospho-heptosyl-heptosyl-kdo2-lipidA in the cytosol. 3-deoxy-D-manno-octulosonic acid transferase III (LPS core biosynthesis) (EC 2.4.99.12), no gene assigned. MetaNetX MNXR69478.
- dTDP-L-rhamnose + kdo-phospho-heptosyl-phospho-heptosyl-heptosyl-kdo2-lipidA → dTDP + proton + inner core oligosaccharide lipid A (E coli) in the cytosol. rhamnosyltransferase I (LPS core biosynthesis) (EC 2.4.1.-), no gene assigned. MetaNetX MNXR94267.
- inner core oligosaccharide lipid A (E coli) + UDPglucose → glucosyl-inner core oligosaccharide lipid A + proton + UDP in the cytosol. glucosyltransferase I (LPS core synthesis) (EC 2.4.1.-), no gene assigned. MetaNetX MNXR94192.
- glucosyl-inner core oligosaccharide lipid A + UDPglucose → galactosyl-glucosyl-inner core oligosaccharide lipid A + proton + UDP in the cytosol. galactosyltransferase I (LPS core synthesis) (EC 2.4.1.-), no gene assigned. MetaNetX MNXR69104.
- galactosyl-glucosyl-inner core oligosaccharide lipid A + UDPglucose → glucosyl-galactosyl-glucosyl-inner core oligosaccharide lipid A + proton + UDP in the cytosol. glucosyltransferase II (LPS core synthesis) (EC 2.4.1.-), no gene assigned. MetaNetX MNXR69158.
- glucosyl-galactosyl-glucosyl-inner core oligosaccharide lipid A + UDPglucose → glucosyl-glucosyl-galactosyl-glucosyl-inner core oligosaccharide lipid A + proton + UDP in the cytosol. glucosyltransferase III (LPS core synthesis) (EC 2.4.1.-), no gene assigned. MetaNetX MNXR69159.
- ADP-L-glycero-D-manno-heptose + glucosyl-glucosyl-galactosyl-glucosyl-inner core oligosaccharide lipid A → ADP + core oligosaccharide lipid A + proton in the cytosol. heptosyltransferase IV (LPS core synthesis) (EC 2.4.1.56), no gene assigned. MetaNetX MNXR83109.
- CMP-3-deoxy-D-manno-octulosonate + 2,3,23-Tetrakis(beta-hydroxymyristoyl)-D-glucosaminyl-1,6-beta-D-glucosamine 1,4-bisphosphate → CMP + proton + KDO-lipid IV(A) in the cytosol. 3-deoxy-D-manno-octulosonic acid transferase (EC 2.4.99.12), encoded by g.2651.peg.4523 or g.2651.peg.285. MetaNetX MNXR3619.
- Sedoheptulose 7-phosphate ⇌ D-Glycero-D-manno-heptose 7-phosphate in the cytosol. sedoheptulose 7-phosphate isomerase (reversible) (EC 5.3.1.-), no gene assigned. MetaNetX MNXR19002.
- ATP + D-Glycero-D-manno-heptose 7-phosphate → ADP + D-Glycero-D-manno-heptose 1,7-bisphosphate + proton in the cytosol. D-glycero-D-manno-heptose 7-phosphate kinase (EC 2.7.1.167, 2.7.7.70), no gene assigned. MetaNetX MNXR58824.
- D-Glycero-D-manno-heptose 1,7-bisphosphate + Water → D-Glycero-D-manno-heptose 1-phosphate + hydrogenphosphate in the cytosol. D-glycero-D-manno-heptose 1,7-bisphosphate phosphatase (EC 3.1.3.82, 3.1.3.83), no gene assigned. MetaNetX MNXR2786.
- ATP + D-Glycero-D-manno-heptose 1-phosphate + proton → ADP-D-glycero-D-manno-heptose + Diphosphate in the cytosol. D-glycero-D-manno-hepose 1-phosphate adenyltransferase (EC 2.7.1.167, 2.7.7.70), no gene assigned. MetaNetX MNXR74523.
- ADP-D-glycero-D-manno-heptose → ADP-L-glycero-D-manno-heptose in the cytosol. ADP-D-glycero-D-manno-heptose epimerase (EC 5.1.3.20), no gene assigned. MetaNetX MNXR74422.
- dTDP-4-dehydro-6-deoxy-L-mannose(2-) + proton + Nicotinamide adenine dinucleotide phosphate - reduced ⇌ dTDP-L-rhamnose + Nicotinamide adenine dinucleotide phosphate in the cytosol. dTDP-4-dehydrorhamnose reductase, reversible (EC 1.1.1.133), encoded by (g.2651.peg.2192 or g.2651.peg.4750) or (g.2651.peg.2192 or g.2651.peg.4750). MetaNetX MNXR69950.
- Water + UDP-3-O-(3-hydroxytetradecanoyl)-N-acetylglucosamine → Acetate + UDP-3-O-(3-hydroxytetradecanoyl)-D-glucosamine in the cytosol. UDP-3-O-acetylglucosamine deacetylase (EC 3.5.1.108), no gene assigned. MetaNetX MNXR56025.
- (R)-3-Hydroxytetradecanoyl-[acyl-carrier protein] + UDP-3-O-(3-hydroxytetradecanoyl)-D-glucosamine → acyl carrier protein + proton + UDP-2,3-bis(3-hydroxytetradecanoyl)glucosamine in the cytosol. UDP-3-O-(3-hydroxymyristoyl)glucosamine acyltransferase (EC 2.3.1.191), encoded by g.2651.peg.4280 or g.2651.peg.2031. MetaNetX MNXR38093.
- 2,3-Bis(3-hydroxytetradecanoyl)-beta-D-glucosaminyl 1-phosphate + UDP-2,3-bis(3-hydroxytetradecanoyl)glucosamine → proton + Lipid A Disaccharide + UDP in the cytosol. Lipid A disaccaride synthase (EC 2.4.1.182), encoded by g.2651.peg.1810 or g.2651.peg.2855. MetaNetX MNXR55674.
- ATP + Lipid A Disaccharide → ADP + proton + 2,3,23-Tetrakis(beta-hydroxymyristoyl)-D-glucosaminyl-1,6-beta-D-glucosamine 1,4-bisphosphate in the cytosol. Tetraacyldisaccharide 4kinase (EC 2.7.1.130), encoded by g.2651.peg.740 or g.2651.peg.2746. MetaNetX MNXR5010.
- Water + UDP-2,3-bis(3-hydroxytetradecanoyl)glucosamine → 2 proton + 2,3-Bis(3-hydroxytetradecanoyl)-beta-D-glucosaminyl 1-phosphate + UMP in the cytosol. UDP-sugar hydrolase (EC 3.6.1.45), encoded by g.2651.peg.1997 or g.2651.peg.4472. MetaNetX MNXR5314.